A KEGG organism pathway
Organism: Paramagnetospirillum magneticum (Prokaryotes > Bacteria > Alphaproteobacteria > Paramagnetospirillum)
Derived from the reference map by orthology, which does not show that the pathway is active here.

[Reactions]
* trans-Hexadec-2-enoyl-CoA <=> (S)-3-Hydroxyhexadecanoyl-CoA. (S)-3-Hydroxyhexadecanoyl-CoA <=> trans-Hexadec-2-enoyl-CoA + H2O (R04738, EC 4.2.1.17). Catalysed by enoyl-CoA hydratase: amb0634, amb2597.
* (S)-3-Hydroxyhexadecanoyl-CoA <=> 3-Oxopalmitoyl-CoA. (S)-3-Hydroxyhexadecanoyl-CoA + NAD+ <=> 3-Oxopalmitoyl-CoA + NADH + H+ (R04737, EC 1.1.1.35). Catalysed by 3-hydroxyacyl-CoA dehydrogenase: amb2990.
* trans-Tetradec-2-enoyl-CoA <=> (S)-3-Hydroxytetradecanoyl-CoA. (S)-3-Hydroxytetradecanoyl-CoA <=> trans-Tetradec-2-enoyl-CoA + H2O (R04740, EC 4.2.1.17). Catalysed by enoyl-CoA hydratase: amb0634, amb2597.
* (S)-3-Hydroxytetradecanoyl-CoA <=> 3-Oxotetradecanoyl-CoA. (S)-3-Hydroxytetradecanoyl-CoA + NAD+ <=> 3-Oxotetradecanoyl-CoA + NADH (R04739, EC 1.1.1.35). Catalysed by 3-hydroxyacyl-CoA dehydrogenase: amb2990.
* 2-trans-Dodecenoyl-CoA <=> (S)-3-Hydroxydodecanoyl-CoA. (S)-3-Hydroxydodecanoyl-CoA <=> 2-trans-Dodecenoyl-CoA + H2O (R04170, EC 4.2.1.17). Catalysed by enoyl-CoA hydratase: amb0634, amb2597.
* (S)-3-Hydroxydodecanoyl-CoA <=> 3-Oxododecanoyl-CoA. (S)-3-Hydroxydodecanoyl-CoA + NAD+ <=> 3-Oxododecanoyl-CoA + NADH + H+ (R04741, EC 1.1.1.35). Catalysed by 3-hydroxyacyl-CoA dehydrogenase: amb2990.
* trans-Dec-2-enoyl-CoA <=> (S)-Hydroxydecanoyl-CoA. (S)-Hydroxydecanoyl-CoA <=> trans-Dec-2-enoyl-CoA + H2O (R04744, EC 4.2.1.17). Catalysed by enoyl-CoA hydratase: amb0634, amb2597.
* (S)-Hydroxydecanoyl-CoA <=> 3-Oxodecanoyl-CoA. (S)-Hydroxydecanoyl-CoA + NAD+ <=> 3-Oxodecanoyl-CoA + NADH + H+ (R04743, EC 1.1.1.35). Catalysed by 3-hydroxyacyl-CoA dehydrogenase: amb2990.
* trans-Oct-2-enoyl-CoA <=> (S)-3-Hydroxyoctanoyl-CoA. (S)-3-Hydroxyoctanoyl-CoA <=> trans-Oct-2-enoyl-CoA + H2O (R04746, EC 4.2.1.17). Catalysed by enoyl-CoA hydratase: amb0634, amb2597.
* (S)-3-Hydroxyoctanoyl-CoA <=> 3-Oxooctanoyl-CoA. (S)-3-Hydroxyoctanoyl-CoA + NAD+ <=> 3-Oxooctanoyl-CoA + NADH + H+ (R04745, EC 1.1.1.35). Catalysed by 3-hydroxyacyl-CoA dehydrogenase: amb2990.
* Hexanoyl-CoA => trans-Hex-2-enoyl-CoA. Hexanoyl-CoA + FAD <=> trans-Hex-2-enoyl-CoA + FADH2 (R04751, EC 1.3.8.1). Catalysed by butyryl-CoA dehydrogenase: amb3599.
* trans-Hex-2-enoyl-CoA <=> (S)-Hydroxyhexanoyl-CoA. (S)-Hydroxyhexanoyl-CoA <=> trans-Hex-2-enoyl-CoA + H2O (R04749, EC 4.2.1.17). Catalysed by enoyl-CoA hydratase: amb0634, amb2597.
* (S)-Hydroxyhexanoyl-CoA <=> 3-Oxohexanoyl-CoA. (S)-Hydroxyhexanoyl-CoA + NAD+ <=> 3-Oxohexanoyl-CoA + NADH + H+ (R04748, EC 1.1.1.35). Catalysed by 3-hydroxyacyl-CoA dehydrogenase: amb2990.
* 3-Oxohexanoyl-CoA <=> Butanoyl-CoA + Acetyl-CoA. Acetyl-CoA + Butanoyl-CoA <=> CoA + 3-Oxohexanoyl-CoA (R01177, EC 2.3.1.9). Catalysed by acetyl-CoA C-acetyltransferase: amb0842, amb3598.
* Butanoyl-CoA => Crotonoyl-CoA. Butanoyl-CoA + FAD <=> FADH2 + Crotonoyl-CoA (R01175, EC 1.3.8.1). Catalysed by butyryl-CoA dehydrogenase: amb3599.
* Crotonoyl-CoA <=> (S)-3-Hydroxybutanoyl-CoA. (S)-3-Hydroxybutanoyl-CoA <=> Crotonoyl-CoA + H2O (R03026, EC 4.2.1.17). Catalysed by enoyl-CoA hydratase: amb0634, amb2597.
* (S)-3-Hydroxybutanoyl-CoA <=> Acetoacetyl-CoA. (S)-3-Hydroxybutanoyl-CoA + NAD+ <=> Acetoacetyl-CoA + NADH + H+ (R01975, EC 1.1.1.35). Catalysed by 3-hydroxyacyl-CoA dehydrogenase: amb2990.
* Acetoacetyl-CoA <=> Acetyl-CoA. 2 Acetyl-CoA <=> CoA + Acetoacetyl-CoA (R00238, EC 2.3.1.9). Catalysed by acetyl-CoA C-acetyltransferase: amb0842, amb3598.
* Hexadecanoic acid <=> Palmitoyl-CoA. ATP + Hexadecanoic acid + CoA <=> AMP + Palmitoyl-CoA + Diphosphate (R01280, EC 6.2.1.3). Catalysed by long-chain-fatty-acid---CoA ligase: amb2600, amb3589.
* Acyl-carrier protein + Long-chain fatty acid <=> Long-chain acyl-[acyl-carrier protein]. ATP + Long-chain fatty acid + Acyl-carrier protein <=> AMP + Diphosphate + Long-chain acyl-[acyl-carrier protein] (R01406, EC 6.2.1.20). Catalysed by acyl-[acyl-carrier-protein]-phospholipid O-acyltransferase / long-chain-fatty-acid--[acyl-carrier-protein] ligase: amb2972.
* Glutaryl-CoA => Crotonoyl-CoA. Glutaryl-CoA + FAD <=> FADH2 + Crotonoyl-CoA + CO2 (R02487, EC 1.3.8.6). Catalysed by glutaryl-CoA dehydrogenase: amb3231.
* Aldehyde <=> Fatty acid. Aldehyde + NAD+ + H2O <=> Fatty acid + NADH + H+ (R00631, EC 1.2.1.3). Catalysed by aldehyde dehydrogenase (NAD+): amb2593, amb3595.
* Oxidized rubredoxin => Reduced rubredoxin. 2 Reduced rubredoxin + NAD+ + H+ <=> 2 Oxidized rubredoxin + NADH (R02000, EC 1.18.1.1). Catalysed by rubredoxin---NAD+ reductase: amb3427.

[Other genes on the map]
* amb2588: Acyl-CoA dehydrogenase

This pathway is Fatty acid degradation - Paramagnetospirillum magneticum.
KEGG pathway mag00071
Class: Metabolism > Lipid metabolism

[Modules complete in this genome]
* beta-Oxidation, acyl-CoA synthesis (M00086)
